MapMan bin: Lipid metabolism > fatty acid biosynthesis > acetyl-CoA carboxylation > polymeric acetyl-CoA carboxylase complex > carboxyltransferase subunit alpha
Species: Selaginella moellendorffii
Database: MapMan bin assignment (PLAZA 5.0)
Identifier: 5.1.3.2.1
Parent bin: Lipid metabolism > fatty acid biosynthesis > acetyl-CoA carboxylation > polymeric acetyl-CoA carboxylase complex

Genes assigned to this bin (1):
- SMO137G0057
